L-cysteine biosynthesis in Paraburkholderia acidisoli

Class: Amino-acid biosynthesis. Proteins placed by automatic annotation (unreviewed entries).

Sub-pathway: L-cysteine from L-serine
Step 2 of 2: cysteine synthase (EC 2.5.1.47). Genes: cysM (FAZ98_09755, A0A7Z2GHR0)
  O-acetyl-L-serine + hydrogen sulfide = L-cysteine + acetate [RHEA:14829]
